# Pentose phosphate pathway - Solimonas sp. K1W22B-7
KEGG pathway sok00030
Organism: Solimonas sp. K1W22B-7 (Prokaryotes > Bacteria > other Gammaproteobacteria > Solimonas)
The steps and any description are KEGG's general ones. This genome's genes are matched to them by orthology.
Only part of this genome's gene assignments is listed here.
Class: Metabolism > Carbohydrate metabolism

The pentose phosphate pathway is a process of glucose turnover that produces NADPH as reducing equivalents and pentoses as essential parts of nucleotides. There are two different phases in the pathway. One is irreversible oxidative phase in which glucose-6P is converted to ribulose-5P by oxidative decarboxylation, and NADPH is generated. The other is reversible non-oxidative phase in which phosphorylated sugars are interconverted to generate xylulose-5P, ribulose-5P, and ribose-5P. Phosphoribosyl pyrophosphate (PRPP) formed from ribose-5P is an activated compound used in the biosynthesis of histidine and purine/pyrimidine nucleotides. This pathway map also shows the Entner-Doudoroff pathway where 6-P-gluconate is dehydrated and then cleaved into pyruvate and glyceraldehyde-3P.

Pentose phosphate pathway, non-oxidative phase, fructose-6P => ribose-5P (module M00007, complete in this genome):
(1) D-Fructose 6-phosphate + D-Glyceraldehyde 3-phosphate <=> D-Erythrose 4-phosphate + D-Xylulose 5-phosphate (R01067, EC 2.2.1.1). Catalysed by transketolase: tkt (D0B54_20685).
(2) D-Erythrose 4-phosphate + D-Fructose 6-phosphate <=> Sedoheptulose 7-phosphate + D-Glyceraldehyde 3-phosphate. Sedoheptulose 7-phosphate + D-Glyceraldehyde 3-phosphate <=> D-Erythrose 4-phosphate + D-Fructose 6-phosphate (R08575, EC 2.2.1.2). Catalysed by transaldolase: tal (D0B54_08000).
(3) Sedoheptulose 7-phosphate + D-Glyceraldehyde 3-phosphate <=> D-Ribose 5-phosphate + D-Xylulose 5-phosphate (R01641, EC 2.2.1.1). Catalysed by transketolase: tkt.
(4) D-Xylulose 5-phosphate <=> D-Ribulose 5-phosphate. Reaction R01529.
(5) D-Ribulose 5-phosphate <=> D-Ribose 5-phosphate. D-Ribose 5-phosphate <=> D-Ribulose 5-phosphate (R01056, EC 5.3.1.6). Catalysed by ribose 5-phosphate isomerase A: rpiA (D0B54_17225).

Entner-Doudoroff pathway, glucose-6P => glyceraldehyde-3P + pyruvate (module M00008, complete in this genome):
(1) beta-D-Glucose 6-phosphate => D-Glucono-1,5-lactone 6-phosphate. beta-D-Glucose 6-phosphate + NADP+ <=> D-Glucono-1,5-lactone 6-phosphate + NADPH + H+ (R02736, EC 1.1.1.363, 1.1.1.49). Catalysed by glucose-6-phosphate 1-dehydrogenase: zwf (D0B54_12160).
(2) D-Glucono-1,5-lactone 6-phosphate => 6-Phospho-D-gluconate. D-Glucono-1,5-lactone 6-phosphate + H2O <=> 6-Phospho-D-gluconate (R02035, EC 3.1.1.31). Catalysed by 6-phosphogluconolactonase: pgl (D0B54_12165).
(3) 6-Phospho-D-gluconate => 2-Dehydro-3-deoxy-6-phospho-D-gluconate. Reaction R02036.
(4) 2-Dehydro-3-deoxy-6-phospho-D-gluconate <=> D-Glyceraldehyde 3-phosphate + Pyruvate (R05605, EC 4.1.2.14). Catalysed by 2-dehydro-3-deoxyphosphogluconate aldolase / (4S)-4-hydroxy-2-oxoglutarate aldolase: eda (D0B54_12150).

Further reactions:
- beta-D-Glucose 6-phosphate => D-Glucono-1,5-lactone 6-phosphate. beta-D-Glucose 6-phosphate + NAD+ <=> D-Glucono-1,5-lactone 6-phosphate + NADH + H+ (R10907, EC 1.1.1.363). Catalysed by glucose-6-phosphate 1-dehydrogenase: zwf.
- D-Glucono-1,5-lactone => D-Gluconic acid. D-Glucono-1,5-lactone + H2O <=> D-Gluconic acid (R01519, EC 3.1.1.17). Catalysed by gluconolactonase: D0B54_07110.

Modules complete in this genome:
- Pentose phosphate pathway, non-oxidative phase, fructose-6P => ribose-5P (M00007)
- Entner-Doudoroff pathway, glucose-6P => glyceraldehyde-3P + pyruvate (M00008)
